# Other glycan degradation - Aeromonas simiae
KEGG pathway asim00511
Organism: Aeromonas simiae (Prokaryotes > Bacteria > other Gammaproteobacteria > Aeromonas)
Projected from a reference pathway through KEGG orthologs, so not all of it need apply to this organism.
Class: Metabolism > Glycan biosynthesis and metabolism

Genes:
- FE240_05865: beta-N-acetylhexosaminidase [K12373; EC 3.2.1.52]
- FE240_11325: beta-N-acetylhexosaminidase [K12373; EC 3.2.1.52]
